Pathway: Alanine, aspartate and glutamate metabolism - Serratia fonticola GS2
KEGG pathway sfg00250
Organism: Serratia fonticola GS2 (Prokaryotes > Bacteria > Enterobacteria > Serratia)
The steps and any description are KEGG's general ones. This genome's genes are matched to them by orthology.
Class: Metabolism > Amino acid metabolism

GABA (gamma-Aminobutyrate) shunt (module M00027, complete in this genome)
Step 1: L-Glutamate => 4-Aminobutanoate. L-Glutamate <=> 4-Aminobutanoate + CO2 (R00261, EC 4.1.1.15). Catalysed by glutamate decarboxylase: AV650_09400, AV650_20485.
Step 2: 4-Aminobutanoate <=> Succinate semialdehyde. 4-Aminobutanoate + 2-Oxoglutarate <=> Succinate semialdehyde + L-Glutamate (R01648, EC 2.6.1.19). Catalysed by 4-aminobutyrate aminotransferase: AV650_26795.
Step 3: Succinate semialdehyde => Succinate. Succinate semialdehyde + NAD+ + H2O <=> Succinate + NADH + H+ (R00713, EC 1.2.1.16). Catalysed by succinate-semialdehyde dehydrogenase / glutarate-semialdehyde dehydrogenase: AV650_11720, gabD (AV650_26790). Alternatively: Succinate semialdehyde + NADP+ + H2O <=> Succinate + NADPH + H+ (R00714, EC 1.2.1.16, 1.2.1.79). Catalysed by succinate-semialdehyde dehydrogenase / glutarate-semialdehyde dehydrogenase: AV650_11720, gabD.

Further reactions
L-Glutamate <=> Ammonia + 2-Oxoglutarate. L-Glutamate + NADP+ + H2O <=> 2-Oxoglutarate + Ammonia + NADPH + H+ (R00248, EC 1.4.1.13, 1.4.1.4). Catalysed by glutamate dehydrogenase (NADP+): AV650_04395; glutamate synthase (NADPH) large chain: gltB (AV650_00140), gltB (AV650_26980); glutamate synthase (NADPH) small chain: AV650_00145, AV650_26985.
L-Glutamine + 2-Oxoglutarate => L-Glutamate. 2 L-Glutamate + NADP+ <=> L-Glutamine + 2-Oxoglutarate + NADPH + H+ (R00114, EC 1.4.1.13). Catalysed by glutamate synthase (NADPH) large chain: gltB; glutamate synthase (NADPH) small chain: AV650_00145, AV650_26985.
L-Glutamate => L-Glutamine. ATP + L-Glutamate + Ammonia <=> ADP + Orthophosphate + L-Glutamine (R00253, EC 6.3.1.2). Catalysed by glutamine synthetase: glnA (AV650_03230).
L-Glutamine => Ammonia + L-Glutamate. L-Glutamine + H2O <=> L-Glutamate + Ammonia (R00256, EC 3.5.1.2, 6.3.5.5). Catalysed by glutaminase: AV650_25845, AV650_23305; carbamoyl-phosphate synthase large subunit: carB (AV650_07375); carbamoyl-phosphate synthase small subunit: AV650_07370.
L-Glutamine => Carbamoyl phosphate. 2 ATP + L-Glutamine + HCO3- + H2O <=> 2 ADP + Orthophosphate + L-Glutamate + Carbamoyl phosphate (R00575, EC 6.3.5.5). Catalysed by carbamoyl-phosphate synthase large subunit: carB; carbamoyl-phosphate synthase small subunit: AV650_07370.
2-Oxoglutaramate => 2-Oxoglutarate. 2-Oxoglutaramate + H2O <=> 2-Oxoglutarate + Ammonia (R00269, EC 3.5.1.3). Catalysed by omega-amidase: AV650_09060.
L-Glutamine => D-Glucosamine 6-phosphate. L-Glutamine + D-Fructose 6-phosphate <=> L-Glutamate + D-Glucosamine 6-phosphate (R00768, EC 2.6.1.16). Catalysed by glutamine---fructose-6-phosphate transaminase (isomerizing): AV650_02985.
L-Glutamine => 5-Phosphoribosylamine. 5-Phosphoribosylamine + Diphosphate + L-Glutamate <=> L-Glutamine + 5-Phospho-alpha-D-ribose 1-diphosphate + H2O (R01072, EC 2.4.2.14). Catalysed by amidophosphoribosyltransferase: AV650_21685.
(S)-1-Pyrroline-5-carboxylate <=> L-Glutamate. (S)-1-Pyrroline-5-carboxylate + NAD+ + 2 H2O <=> L-Glutamate + NADH + H+ (R00707, EC 1.2.1.88). Catalysed by RHH-type transcriptional regulator, proline utilization regulon repressor / proline dehydrogenase / delta 1-pyrroline-5-carboxylate dehydrogenase: putA (AV650_19520).
(S)-1-Pyrroline-5-carboxylate <=> L-Glutamate. (S)-1-Pyrroline-5-carboxylate + NADP+ + 2 H2O <=> L-Glutamate + NADPH + H+ (R00708, EC 1.2.1.88). Catalysed by RHH-type transcriptional regulator, proline utilization regulon repressor / proline dehydrogenase / delta 1-pyrroline-5-carboxylate dehydrogenase: putA.
L-Alanine <=> Pyruvate. L-Alanine + 2-Oxoglutarate <=> Pyruvate + L-Glutamate (R00258, EC 2.6.1.2). Catalysed by alanine-synthesizing transaminase: AV650_21330.
2-Oxosuccinamate => Oxaloacetate. 2-Oxosuccinamate + H2O <=> Oxaloacetate + Ammonia (R00348, EC 3.5.1.3). Catalysed by omega-amidase: AV650_09060.
L-Aspartate <=> Oxaloacetate. L-Aspartate + 2-Oxoglutarate <=> Oxaloacetate + L-Glutamate (R00355, EC 2.6.1.1). Catalysed by aspartate aminotransferase: AV650_13380.
L-Aspartate => Oxaloacetate. L-Aspartate + H2O + Oxygen <=> Oxaloacetate + Ammonia + Hydrogen peroxide (R00357, EC 1.4.3.16). Catalysed by L-aspartate oxidase: AV650_23795.
L-Aspartate => L-Asparagine. ATP + L-Aspartate + Ammonia <=> AMP + Diphosphate + L-Asparagine (R00483, EC 6.3.1.1). Catalysed by aspartate--ammonia ligase: AV650_03085.
L-Asparagine => L-Aspartate. L-Asparagine + H2O <=> L-Aspartate + Ammonia (R00485, EC 3.5.1.1). Catalysed by L-asparaginase: ansA (AV650_18180), ansB (AV650_13255); L-asparaginase / beta-aspartyl-peptidase: AV650_12440.
L-Aspartate => Fumarate. L-Aspartate <=> Fumarate + Ammonia (R00490, EC 4.3.1.1). Catalysed by aspartate ammonia-lyase: aspA (AV650_05460).
L-Aspartate <=> L-Asparagine. ATP + L-Aspartate + L-Glutamine + H2O <=> AMP + Diphosphate + L-Asparagine + L-Glutamate (R00578, EC 6.3.5.4). Catalysed by asparagine synthase (glutamine-hydrolysing): asnB (AV650_10975).
L-Aspartate => N6-(1,2-Dicarboxyethyl)-AMP. GTP + IMP + L-Aspartate <=> GDP + Orthophosphate + N6-(1,2-Dicarboxyethyl)-AMP (R01135, EC 6.3.4.4). Catalysed by adenylosuccinate synthase: AV650_05660.
N6-(1,2-Dicarboxyethyl)-AMP => Fumarate. N6-(1,2-Dicarboxyethyl)-AMP <=> Fumarate + AMP (R01083, EC 4.3.2.2). Catalysed by adenylosuccinate lyase: AV650_04295.
L-Aspartate => N-Carbamoyl-L-aspartate. Carbamoyl phosphate + L-Aspartate <=> Orthophosphate + N-Carbamoyl-L-aspartate (R01397, EC 2.1.3.2). Catalysed by aspartate carbamoyltransferase catalytic subunit: AV650_06225; aspartate carbamoyltransferase regulatory subunit: AV650_06220.
L-Aspartate => N-(L-Arginino)succinate. ATP + L-Citrulline + L-Aspartate <=> AMP + Diphosphate + N-(L-Arginino)succinate (R01954, EC 6.3.4.5). Catalysed by argininosuccinate synthase: AV650_04015.
N-(L-Arginino)succinate => Fumarate. N-(L-Arginino)succinate <=> Fumarate + L-Arginine (R01086, EC 4.3.2.1). Catalysed by argininosuccinate lyase: AV650_04020.

Compounds on the reference map, across all species
Ammonia; Pyruvate; L-Glutamate; 2-Oxoglutarate; Oxaloacetate; L-Alanine; Succinate; L-Aspartate; L-Glutamine; Fumarate; L-Asparagine; Citrate; Carbamoyl phosphate; Succinate semialdehyde; 4-Aminobutanoate; D-Glucosamine 6-phosphate; D-Aspartate; N-Carbamoyl-L-aspartate; 2-Oxoglutaramate; N-Acetyl-L-aspartate; 2-Oxosuccinamate; 5-Phosphoribosylamine; N-(L-Arginino)succinate; N6-(1,2-Dicarboxyethyl)-AMP; (S)-1-Pyrroline-5-carboxylate; N-Acetylaspartylglutamate; beta-Citryl-L-glutamate; N-Acetylaspartylglutamylglutamate

Modules complete in this genome
GABA (gamma-Aminobutyrate) shunt (M00027)

Related pathways
Glycolysis / Gluconeogenesis; Citrate cycle (TCA cycle); Arginine biosynthesis; Purine metabolism; Pyrimidine metabolism; Glycine, serine and threonine metabolism; Monobactam biosynthesis; Lysine biosynthesis; Arginine and proline metabolism; Histidine metabolism; beta-Alanine metabolism; Cyanoamino acid metabolism; D-Amino acid metabolism; Glutathione metabolism; Amino sugar and nucleotide sugar metabolism; Pyruvate metabolism; Glyoxylate and dicarboxylate metabolism; Butanoate metabolism; C5-Branched dibasic acid metabolism; Nicotinate and nicotinamide metabolism; Pantothenate and CoA biosynthesis; Porphyrin metabolism; Nitrogen metabolism
